Cobalamine/B12 biosynthesis in Caldibacillus thermoamylovorans SSBM

Genome GCF_003096215.1 (Bacilli); 8 of 24 orthologous groups present.

- CysG, Uroporphyrinogen-III C-methyltransferase (COG0007; EC 2.1.1.107): CQJ30_RS05085 (WP_108897671.1, 258 aa)
  uroporphyrinogen III + 2 S-adenosyl-L-methionine = precorrin-2 + 2 S-adenosyl-L-homocysteine + H(+)
- CobB, Cobyrinic acid a,c-diamide synthase (COG1797; EC 6.3.5.9;EC6.3.5.11): CQJ30_RS05295 (WP_108897689.1, 454 aa)
  hydrogenobyrinate + 2 L-glutamine + 2 ATP + 2 H2O = hydrogenobyrinate a,c-diamide + 2 L-glutamate + 2 ADP + 2 phosphate + 2 H(+); cob(II)yrinate + 2 L-glutamine + 2 ATP + 2 H2O = cob(II)yrinate a,c diamide + 2 L-glutamate + 2 ADP + 2 phosphate + 2 H(+)
- PduO, Cob(II)alamin adenosyltransferase (COG2096; EC 2.5.1.17): CQJ30_RS05455 (WP_034768693.1, 185 aa), CQJ30_RS15270 (WP_034772210.1, 195 aa)
  (1) 2 cob(II)alamin + reduced [electron-transfer flavoprotein] + 2 ATP = 2 adenosylcob(III)alamin + 2 triphosphate + oxidized [electron-transfer flavoprotein] + 3 H(+). (2) 2 cob(II)yrinate a,c diamide + reduced [electron-transfer flavoprotein] + 2 ATP = 2 adenosylcob(III)yrinate a,c-diamide + 2 triphosphate + oxidized [electron-transfer flavoprotein] + 3 H(+)
- CbiB, Cobalamin biosynthesis protein CobD/CbiB (COG1270; EC 6.3.1.10): CQJ30_RS15310 (WP_108898582.1, 327 aa)
  (1) (R)-1-aminopropan-2-yl phosphate + adenosylcob(III)yrate + ATP = adenosylcob(III)inamide phosphate + ADP + phosphate + H(+). (2) (R)-1-aminopropan-2-ol + adenosylcob(III)yrate + ATP = adenosylcob(III)inamide + ADP + phosphate + H(+)
- CobU, Adenosyl cobinamide kinase/adenosyl cobinamide phosphate guanylyltransferase (COG2087; EC 2.7.7.62;EC 2.7.1.156): CQJ30_RS15275 (WP_034772211.1, 141 aa), CQJ30_RS15285 (WP_041848342.1, 194 aa)
  adenosylcob(III)inamide phosphate + GTP + H(+) = adenosylcob(III)inamide-GDP + diphosphate; (1) adenosylcob(III)inamide + GTP = adenosylcob(III)inamide phosphate + GDP + H(+). (2) adenosylcob(III)inamide + ATP = adenosylcob(III)inamide phosphate + ADP + H(+)
- CobS, Cobalamin synthase CobS (adenosylcobinamide-GDP ribazoletransferase) (COG0368; EC 2.7.8.26): CQJ30_RS15280 (WP_108898577.1, 263 aa)
  (1) alpha-ribazole + adenosylcob(III)inamide-GDP = adenosylcob(III)alamin + GMP + H(+). (2) alpha-ribazole 5'-phosphate + adenosylcob(III)inamide-GDP = adenosylcob(III)alamin 5'-phosphate + GMP + H(+)
- SirB, Sirohydrochlorin ferrochelatase (COG2138; EC 4.99.1.3): CQJ30_RS05090 (WP_108897672.1, 250 aa)
  (1) Co-sirohydrochlorin + 2 H(+) = sirohydrochlorin + Co(2+). (2) Co-precorrin-2 + 3 H(+) = precorrin-2 + Co(2+)
- CbiZ, Adenosylcobinamide hydrolase (COG1865; EC 3.5.1.90): CQJ30_RS15315 (WP_041846849.1, 492 aa)
  adenosylcob(III)inamide + H2O = (R)-1-aminopropan-2-ol + adenosylcob(III)yrate
Not found in this genome: CobF (COG2243), CobJ (COG1010), CobM (COG2875), CobK (COG2099), CobL (COG2241), CobL (COG2242), CobH (COG2082), CobN (COG1429), CobT2 (COG4547), BtuR (COG2109), CobQ (COG1492), CobY (COG2266), CbiK (COG4822), CbiG (COG2073), CbiD (COG1903), CobT (COG2038)
